Organism: Gluconobacter roseus NBRC 3990. Proteins placed by automatic annotation (unreviewed entries).

Sub-pathway: N(2)-acetyl-L-ornithine from L-glutamate
Step 1 of 4: amino-acid N-acetyltransferase (EC 2.3.1.1); glutamate N-acetyltransferase (EC 2.3.1.35). Genes: argJ (GRO01_03680, A0A4Y3M0K4)
  L-glutamate + acetyl-CoA = N-acetyl-L-glutamate + CoA + H(+) [RHEA:24292]
  N(2)-acetyl-L-ornithine + L-glutamate = N-acetyl-L-glutamate + L-ornithine [RHEA:15349]
Step 2 of 4: acetylglutamate kinase (EC 2.7.2.8). Genes: argB (GRO01_05320, A0A4Y3M4G9)
  N-acetyl-L-glutamate + ATP = N-acetyl-L-glutamyl 5-phosphate + ADP [RHEA:14629]
Step 3 of 4: N-acetyl-gamma-glutamyl-phosphate reductase (EC 1.2.1.38). Genes: argC2 (GRO01_26150, A0A4Y3MF61)
  N-acetyl-L-glutamate 5-semialdehyde + phosphate + NADP(+) = N-acetyl-L-glutamyl 5-phosphate + NADPH + H(+) [RHEA:21588]
Step 4 of 4: acetylornithine transaminase (EC 2.6.1.11). Genes: argD1 (GRO01_25040, A0A4Y3MCK3)
  N(2)-acetyl-L-ornithine + 2-oxoglutarate = N-acetyl-L-glutamate 5-semialdehyde + L-glutamate [RHEA:18049]

Sub-pathway: carbamoyl phosphate from bicarbonate
Step 1 of 1: carbamoyl-phosphate synthase (glutamine-hydrolyzing) (EC 6.3.5.5). Genes: carA (GRO01_23180, A0A4Y3M616)
  hydrogencarbonate + L-glutamine + 2 ATP + H2O = carbamoyl phosphate + L-glutamate + 2 ADP + phosphate + 2 H(+) [RHEA:18633]
  L-glutamine + H2O = L-glutamate + NH4(+) [RHEA:15889]
Step 1 of 1: carbamoyl-phosphate synthase (glutamine-hydrolyzing) (EC 6.3.5.5); carbamoyl-phosphate synthase (ammonia) (EC 6.3.4.16). Genes: carB (GRO01_23170, A0A4Y3MBV8)
  hydrogencarbonate + L-glutamine + 2 ATP + H2O = carbamoyl phosphate + L-glutamate + 2 ADP + phosphate + 2 H(+) [RHEA:18633]
  hydrogencarbonate + NH4(+) + 2 ATP = carbamoyl phosphate + 2 ADP + phosphate + 2 H(+) [RHEA:18029]

Sub-pathway: L-arginine from L-ornithine and carbamoyl phosphate
Step 2 of 3: argininosuccinate synthase (EC 6.3.4.5). Genes: argG (GRO01_23880, A0A4Y3M676)
  L-citrulline + L-aspartate + ATP = 2-(N(omega)-L-arginino)succinate + AMP + diphosphate + H(+) [RHEA:10932]
Step 3 of 3: argininosuccinate lyase (EC 4.3.2.1). Genes: argH (GRO01_06540, A0A4Y3M6L2)
  2-(N(omega)-L-arginino)succinate = fumarate + L-arginine [RHEA:24020]

Pathway: L-arginine biosynthesis (amino-acid biosynthesis) in Gluconobacter roseus NBRC 3990.
